MapMan bin: Photosynthesis > photophosphorylation > photosystem II > assembly and maintenance > LTO1 protein
Species: Cyanidioschyzon merolae
Database: MapMan bin assignment (Mercator4 X4, Ensembl Plants 39)
Identifier: 1.1.1.3.24
Parent bin: Photosynthesis > photophosphorylation > photosystem II > assembly and maintenance

Genes assigned to this bin (1):
- CYME_CMO209C (hypothetical protein)
